Organism: Ezakiella coagulans. Proteins placed by automatic annotation (unreviewed entries).

Sub-pathway: IMP from hypoxanthine
Step 1 of 1: hypoxanthine phosphoribosyltransferase (EC 2.4.2.8). Genes: C7381_106119 (A0A2U1E2R5), C7381_102252 (A0A2U1E607)
  IMP + diphosphate = hypoxanthine + 5-phospho-alpha-D-ribose 1-diphosphate [RHEA:17973]
  GMP + diphosphate = guanine + 5-phospho-alpha-D-ribose 1-diphosphate [RHEA:25424]

Pathway: IMP biosynthesis via salvage pathway (purine metabolism) in Ezakiella coagulans.
